UDP-alpha-D-glucuronate biosynthesis in Polynucleobacter hirudinilacicola

Class: Nucleotide-sugar biosynthesis. Proteins placed by automatic annotation (unreviewed entries).

Sub-pathway: UDP-alpha-D-glucuronate from UDP-alpha-D-glucose
Step 1 of 1: UDP-glucose 6-dehydrogenase (EC 1.1.1.22). Genes: B6A14_04405 (A0A210RVU5)
  UDP-alpha-D-glucose + 2 NAD(+) + H2O = UDP-alpha-D-glucuronate + 2 NADH + 3 H(+) [RHEA:23596]
